Gluconeogenesis in Deinococcus radiophilus

Class: Carbohydrate biosynthesis. Proteins placed by automatic annotation (unreviewed entries).

Member: pyruvate, water dikinase (EC 2.7.9.2). Genes: ppsA (EJ104_00585, A0A3S0IT08)
  pyruvate + ATP + H2O = phosphoenolpyruvate + AMP + phosphate + 2 H(+) [RHEA:11364]
Member: glucose-6-phosphate isomerase (EC 5.3.1.9). Genes: pgi (EJ104_04415, A0A431VZL3)
  alpha-D-glucose 6-phosphate = beta-D-fructose 6-phosphate [RHEA:11816]
Member: triose-phosphate isomerase (EC 5.3.1.1). Genes: tpiA (EJ104_04900, A0A3S0KE08)
  D-glyceraldehyde 3-phosphate = dihydroxyacetone phosphate [RHEA:18585]
Member: phosphoenolpyruvate carboxykinase (ATP) (EC 4.1.1.49). Genes: pckA (EJ104_04860, A0A3S0IB65)
  oxaloacetate + ATP = phosphoenolpyruvate + ADP + CO2 [RHEA:18617]
